# Selenocompound metabolism - Kluyvera cryocrescens
KEGG pathway kcy00450
Organism: Kluyvera cryocrescens (Prokaryotes > Bacteria > Enterobacteria > Kluyvera)
The steps and any description are KEGG's general ones. This genome's genes are matched to them by orthology.
Class: Metabolism > Metabolism of other amino acids

Reactions:
* L-Selenocysteine => L-Alanine + Hydrogen selenide. L-Selenocysteine + Reduced acceptor <=> Hydrogen selenide + L-Alanine + Acceptor (R03599, EC 4.4.1.16). Catalysed by cysteine desulfurase / selenocysteine lyase: sufS (RIN60_10345).
* Hydrogen selenide => Selenophosphoric acid. ATP + Hydrogen selenide + H2O <=> AMP + Selenophosphoric acid + Orthophosphate (R03595, EC 2.7.9.3). Catalysed by selenide, water dikinase: selD (RIN60_13235).
* L-Seryl-tRNA(Sec) + Selenophosphoric acid => L-Selenocysteinyl-tRNA(Sec). L-Seryl-tRNA(Sec) + Selenophosphoric acid <=> L-Selenocysteinyl-tRNA(Sec) + Orthophosphate (R08219, EC 2.9.1.1). Catalysed by L-seryl-tRNA(Ser) seleniumtransferase: selA (RIN60_00955), RIN60_20125.
* Selenate => Adenylyl selenate. ATP + Selenate <=> Diphosphate + Adenylyl selenate (R04929, EC 2.7.7.4). Catalysed by sulfate adenylyltransferase subunit 1: cysN (RIN60_04795); sulfate adenylyltransferase subunit 2: cysD (RIN60_04790).
* L-Selenocysteine => L-Selenocystathionine. O-Phosphorylhomoserine + L-Selenocysteine <=> L-Selenocystathionine + Orthophosphate (R04944, EC 2.5.1.48). Catalysed by cystathionine gamma-synthase: metB (RIN60_22195).
* L-Selenocystathionine => Selenohomocysteine. L-Selenocystathionine + H2O <=> Selenohomocysteine + Ammonia + Pyruvate (R04941, EC 4.4.1.13). Catalysed by cysteine-S-conjugate beta-lyase: metC (RIN60_03485), metC (RIN60_06395); cysteine-S-conjugate beta-lyase: RIN60_02915, RIN60_12180.
* Selenohomocysteine => L-Selenomethionine. Selenohomocysteine + 5-Methyltetrahydropteroyltri-L-glutamate <=> L-Selenomethionine + Tetrahydropteroyltri-L-glutamate (R09365, EC 2.1.1.13, 2.1.1.14). Catalysed by 5-methyltetrahydrofolate--homocysteine methyltransferase: metH (RIN60_21265); 5-methyltetrahydropteroyltriglutamate--homocysteine methyltransferase: RIN60_07315, metE (RIN60_21640).
* L-Selenomethionine => Selenomethionyl-tRNA(Met). ATP + L-Selenomethionine + tRNA(Met) <=> AMP + Diphosphate + Selenomethionyl-tRNA(Met) (R04773, EC 6.1.1.10). Catalysed by methionyl-tRNA synthetase: metG (RIN60_07935).
* L-Selenocysteine => L-Selenocystathionine. O-Succinyl-L-homoserine + L-Selenocysteine <=> L-Selenocystathionine + Succinate (R04946, EC 2.5.1.48). Catalysed by cystathionine gamma-synthase: metB.
* Selenate => Selenite. Selenite + H2O + Ferricytochrome c <=> Selenate + Ferrocytochrome c (R07229, EC 1.97.1.9). Catalysed by Tat-targeted selenate reductase subunit YnfE: ynfE (RIN60_10835).
* Selenite => Hydrogen selenide. Hydrogen selenide + 3 NADP+ + 3 H2O <=> Selenite + 3 NADPH + 5 H+ (R03596, EC 1.8.1.9). Catalysed by thioredoxin reductase (NADPH): trxB (RIN60_15325).
* Methylselenic acid => Methaneselenol. 2 NADPH + 2 H+ + Methylselenic acid <=> 2 NADP+ + 2 H2O + Methaneselenol (R09372, EC 1.8.1.9). Catalysed by thioredoxin reductase (NADPH): trxB.
